Peptidoglycan recycling in Terriglobus roseus DSM 18391

Class: Cell wall biogenesis. Proteins placed by automatic annotation (unreviewed entries).

Member: anhydro-N-acetylmuramic acid kinase (EC 2.7.1.170). Genes: anmK (Terro_2222, I3ZGW9)
  1,6-anhydro-N-acetyl-beta-muramate + ATP + H2O = N-acetyl-D-muramate 6-phosphate + ADP + H(+) [RHEA:24952]
